Organism: Eragrostis curvula
Source: MapMan bin assignment (PLAZA 5.0)

Genes assigned to this bin (2):
- EJB05_37339
- EJB05_37366

MapMan bin: Photosynthesis > photophosphorylation > photosystem II > photosynthetic acclimation > non-photochemical quenching (NPQ) > qE/qZ-type quenching > xanthophyll cycle > violaxanthin de-epoxidase (VDE)
Identifier: 1.1.1.5.3.1.2.1
Parent bin: Photosynthesis > photophosphorylation > photosystem II > photosynthetic acclimation > non-photochemical quenching (NPQ) > qE/qZ-type quenching > xanthophyll cycle
